Amino sugar and nucleotide sugar metabolism - Actinoplanes friuliensis
KEGG pathway afs00520
Organism: Actinoplanes friuliensis (Prokaryotes > Bacteria > Actinomycetota > Actinoplanes)
Derived from the reference map by orthology, which does not show that the pathway is active here.
Class: Metabolism > Glycan biosynthesis and metabolism

[UDP-MurNAc biosynthesis, Fru-6P => UDP-MurNAc (module M00995, complete in this genome)]
(1) D-Fructose 6-phosphate => D-Glucosamine 6-phosphate. L-Glutamine + D-Fructose 6-phosphate <=> L-Glutamate + D-Glucosamine 6-phosphate (R00768, EC 2.6.1.16). Catalysed by glutamine---fructose-6-phosphate transaminase (isomerizing): AFR_38100, AFR_04810.
(2) D-Glucosamine 6-phosphate <=> alpha-D-Glucosamine 1-phosphate. alpha-D-Glucosamine 1-phosphate <=> D-Glucosamine 6-phosphate (R02060, EC 5.4.2.10). Catalysed by phosphoglucosamine mutase: AFR_04795.
(3) alpha-D-Glucosamine 1-phosphate => N-Acetyl-alpha-D-glucosamine 1-phosphate. Acetyl-CoA + alpha-D-Glucosamine 1-phosphate <=> CoA + N-Acetyl-alpha-D-glucosamine 1-phosphate (R05332, EC 2.3.1.157). Catalysed by bifunctional UDP-N-acetylglucosamine pyrophosphorylase / glucosamine-1-phosphate N-acetyltransferase: AFR_39725.
(4) N-Acetyl-alpha-D-glucosamine 1-phosphate => UDP-N-acetyl-alpha-D-glucosamine. UTP + N-Acetyl-alpha-D-glucosamine 1-phosphate <=> Diphosphate + UDP-N-acetyl-alpha-D-glucosamine (R00416, EC 2.7.7.23). Catalysed by bifunctional UDP-N-acetylglucosamine pyrophosphorylase / glucosamine-1-phosphate N-acetyltransferase: AFR_39725.
(5) UDP-N-acetyl-alpha-D-glucosamine => UDP-N-acetyl-3-(1-carboxyvinyl)-D-glucosamine. Phosphoenolpyruvate + UDP-N-acetyl-alpha-D-glucosamine <=> UDP-N-acetyl-3-(1-carboxyvinyl)-D-glucosamine + Orthophosphate (R00660, EC 2.5.1.7). Catalysed by UDP-N-acetylglucosamine 1-carboxyvinyltransferase: AFR_37310, AFR_09345.
(6) UDP-N-acetyl-3-(1-carboxyvinyl)-D-glucosamine => UDP-N-acetylmuramate. UDP-N-acetylmuramate + NAD+ <=> UDP-N-acetyl-3-(1-carboxyvinyl)-D-glucosamine + NADH + H+ (R03191, EC 1.3.1.98). Catalysed by UDP-N-acetylmuramate dehydrogenase: murB (AFR_40615). Alternatively: UDP-N-acetylmuramate + NADP+ <=> UDP-N-acetyl-3-(1-carboxyvinyl)-D-glucosamine + NADPH + H+ (R03192, EC 1.3.1.98). Catalysed by UDP-N-acetylmuramate dehydrogenase: murB.

[UDP-Glc biosynthesis, Glc => UDP-Glc (module M00549, complete in this genome)]
(1) alpha-D-Glucose => alpha-D-Glucose 6-phosphate. ATP + alpha-D-Glucose <=> ADP + alpha-D-Glucose 6-phosphate (R01786, EC 2.7.1.2). Catalysed by glucokinase: AFR_09555, AFR_41025, AFR_25500. Alternatively: Polyphosphate + alpha-D-Glucose <=> Polyphosphate + alpha-D-Glucose 6-phosphate (R02189, EC 2.7.1.63). Catalysed by polyphosphate glucokinase: AFR_27065, AFR_34860.
(2) alpha-D-Glucose 6-phosphate <=> D-Glucose 1-phosphate. D-Glucose 1-phosphate <=> alpha-D-Glucose 6-phosphate (R00959, EC 5.4.2.2). Catalysed by phosphoglucomutase: AFR_24840.
(3) D-Glucose 1-phosphate <=> UDP-glucose. UTP + D-Glucose 1-phosphate <=> Diphosphate + UDP-glucose (R00289, EC 2.7.7.9). Catalysed by UTP--glucose-1-phosphate uridylyltransferase: AFR_39900.

[GDP-Man biosynthesis, Fru-6P => GDP-Man (module M01000, complete in this genome)]
(1) D-Fructose 6-phosphate <=> D-Mannose 6-phosphate. D-Mannose 6-phosphate <=> D-Fructose 6-phosphate (R00772, EC 5.3.1.8). Catalysed by mannose-6-phosphate isomerase: AFR_05735, AFR_17175; glucose/mannose-6-phosphate isomerase: AFR_05725.
(2) D-Mannose 6-phosphate <=> D-Mannose 1-phosphate (R01818, EC 5.4.2.8). Catalysed by phosphomannomutase: AFR_05715, AFR_39470.
(3) D-Mannose 1-phosphate <=> GDP-mannose. GTP + D-Mannose 1-phosphate <=> Diphosphate + GDP-mannose (R00885, EC 2.7.7.13). Catalysed by mannose-1-phosphate guanylyltransferase: AFR_05635.

[UDP-Gal biosynthesis, Gal => UDP-Gal (module M00554, complete in this genome)]
(1) alpha-D-Galactose => alpha-D-Galactose 1-phosphate. ATP + alpha-D-Galactose <=> ADP + alpha-D-Galactose 1-phosphate (R01092, EC 2.7.1.6). Catalysed by galactokinase: AFR_39635.
(2) alpha-D-Galactose 1-phosphate <=> UDP-alpha-D-galactose. UDP-glucose + alpha-D-Galactose 1-phosphate <=> D-Glucose 1-phosphate + UDP-alpha-D-galactose (R00955, EC 2.7.7.12). Catalysed by UDPglucose--hexose-1-phosphate uridylyltransferase: AFR_05145, AFR_14975.

[UDP-MurNAc biosynthesis, anhMurNAc => UDP-MurNAc (module M00996, partly present)]
(1) 1,6-Anhydro-N-acetyl-beta-muramate => N-Acetylmuramic acid 6-phosphate. Reaction R12755. No gene is listed for this step.
(2) N-Acetylmuramic acid 6-phosphate => N-Acetylmuramate. N-Acetylmuramic acid 6-phosphate + H2O <=> N-Acetylmuramate + Orthophosphate (R11785, EC 3.1.3.105). Catalysed by N-acetyl-D-muramate 6-phosphate phosphatase: AFR_34855.
(3) N-Acetylmuramate => N-Acetylmuramic acid alpha-1-phosphate. Reaction R11024. No gene is listed for this step.
(4) N-Acetylmuramic acid alpha-1-phosphate => UDP-N-acetylmuramate. N-Acetylmuramic acid alpha-1-phosphate + UTP <=> UDP-N-acetylmuramate + Diphosphate (R11025, EC 2.7.7.99). Catalysed by N-acetyl-alpha-D-muramate 1-phosphate uridylyltransferase: AFR_09455.

[Further reactions]
- UDP-glucose => UDP-glucuronate. UDP-glucose + H2O + 2 NAD+ <=> UDP-glucuronate + 2 NADH + 2 H+ (R00286, EC 1.1.1.22). Catalysed by UDPglucose 6-dehydrogenase: AFR_27345, AFR_05565, AFR_16015, AFR_16505, AFR_22725.
- UDP-glucose <=> UDP-alpha-D-galactose (R00291, EC 5.1.3.2). Catalysed by UDP-glucose 4-epimerase: AFR_40220, AFR_39630, AFR_38935.
- UDP-N-acetyl-alpha-D-glucosamine <=> UDP-N-acetyl-D-mannosamine (R00420, EC 5.1.3.14). Catalysed by UDP-N-acetylglucosamine 2-epimerase (non-hydrolysing): AFR_41990.
- Chitin => N-Acetyl-D-glucosamine. Chitin + H2O <=> N-Acetyl-D-glucosamine + Chitin (R01206, EC 3.2.1.14). Catalysed by chitinase: AFR_09645, AFR_03010, AFR_08905, AFR_28310, AFR_37820, AFR_37825, AFR_37910, AFR_08740.
- N-Acetyl-D-glucosamine 6-phosphate => D-Glucosamine 6-phosphate. N-Acetyl-D-glucosamine 6-phosphate + H2O <=> D-Glucosamine 6-phosphate + Acetate (R02059, EC 3.5.1.25). Catalysed by N-acetylglucosamine-6-phosphate deacetylase: AFR_41030.
- Chitosan => D-Glucosaminide. Chitosan + H2O <=> D-Glucosaminide + Chitosan (R02833, EC 3.2.1.132). Catalysed by chitosanase: AFR_41225, AFR_38200.
- Chitin => Chitobiose. Chitin + H2O <=> Chitobiose + Chitin (R02334, EC 3.2.1.14). Catalysed by chitinase: AFR_09645, AFR_03010, AFR_08905, AFR_28310, AFR_37820, AFR_37825, AFR_37910, AFR_08740.
- Chitobiose => N-Acetyl-D-glucosamine. Chitobiose + H2O <=> 2 N-Acetyl-D-glucosamine (R00022, EC 3.2.1.52). Catalysed by beta-N-acetylhexosaminidase: AFR_27495, AFR_37100, AFR_08445, AFR_08670, AFR_31255, AFR_25375; hexosaminidase: AFR_30860, AFR_06925, AFR_41770.
- alpha-D-Glucose 6-phosphate <=> beta-D-Fructose 6-phosphate (R02740, EC 5.3.1.9). Catalysed by glucose-6-phosphate isomerase: AFR_10630, pgi (AFR_20450); glucose/mannose-6-phosphate isomerase: AFR_05725.
- alpha-D-Glucose 6-phosphate <=> D-Fructose 6-phosphate (R13199, EC 5.3.1.9). Catalysed by glucose-6-phosphate isomerase: AFR_10630, pgi; glucose/mannose-6-phosphate isomerase: AFR_05725.
- D-Glucose 1-phosphate <=> ADP-glucose. ATP + D-Glucose 1-phosphate <=> Diphosphate + ADP-glucose (R00948, EC 2.7.7.27). Catalysed by glucose-1-phosphate adenylyltransferase: glgC (AFR_21020).
- 1,4-beta-D-Xylan => D-Xylose. D-Xylose + 1,4-beta-D-Xylan <=> 1,4-beta-D-Xylan + H2O (R01433, EC 3.2.1.37). Catalysed by xylan 1,4-beta-xylosidase: AFR_21690.
- Arabinan => L-Arabinose. Arabinan + H2O <=> Arabinan + L-Arabinose (R01762, EC 3.2.1.55). Catalysed by alpha-L-arabinofuranosidase: AFR_39680, AFR_30110; arabinoxylan arabinofuranohydrolase: AFR_29185.
- D-Fructose => D-Fructose 6-phosphate. ATP + D-Fructose <=> ADP + D-Fructose 6-phosphate (R00760, EC 2.7.1.4). Catalysed by fructokinase: AFR_10980.

[Other genes on the map]
- AFR_11625: putative UDP-glucose/GDP-mannose dehydrogenase [K13015; EC 1.1.1.136]
- AFR_36385: NDP-N-acetyl-D-galactosaminuronic acid dehydrogenase [K13015; EC 1.1.1.136]
- AFR_16830: oxidoreductase [K13020; EC 1.1.1.335]
- AFR_15890: Acyl-[acyl-carrier-protein]-UDP-N-acetylglucosamine O-acyltransferase [K13018; EC 2.3.1.201]
- AFR_02690: putative polysaccharide biosynthesis protein [K15894; EC 4.2.1.115]
- AFR_00260: NAD-dependent epimerase/dehydratase [K12454; EC 5.1.3.10]

[Modules complete in this genome]
- UDP-Glc biosynthesis, Glc => UDP-Glc (M00549)
- UDP-Gal biosynthesis, Gal => UDP-Gal (M00554)
- UDP-GlcNAc biosynthesis, prokaryotes, Fru-6P => UDP-GlcNAc (M00909)
- UDP-MurNAc biosynthesis, Fru-6P => UDP-MurNAc (M00995)
- GDP-Man biosynthesis, Fru-6P => GDP-Man (M01000)
